Purine salvage in Sulfuritalea hydrogenivorans sk43H DSM 22779

Genome GCF_000828635.1 (Betaproteobacteria); 2 of 5 orthologous groups present.

- XapA, Purine nucleoside phosphorylase (COG0005; EC 2.4.2.1): SUTH_RS08025 (WP_041098386.1, 245 aa)
- HptA, Hypoxanthine-guanine phosphoribosyltransferase (COG0634; EC 2.4.2.8): SUTH_RS08650 (WP_041098602.1, 181 aa)
Not found in this genome: DeoD (COG0813), Apt (COG0503), Hpt1 (COG2236)
